Protein biosynthesis > mRNA quality control > NGD No-Go Decay
Carpinus fangiana, MapMan bin assignment (PLAZA 5.0)

Identifier: 17.3.3
Parent bin: Protein biosynthesis > mRNA quality control
Child terms with annotated genes: Protein biosynthesis > mRNA quality control > NGD No-Go Decay > DOM34-HBS1 aberrant mRNA detection complex (3); Protein biosynthesis > mRNA quality control > NGD No-Go Decay > Ribosome-associated Quality Control (RQC) complex (5); Protein biosynthesis > mRNA quality control > NGD No-Go Decay > peptidyl-tRNA hydrolase (VMS1) (2)

Protein biosynthesis > mRNA quality control > NGD No-Go Decay > DOM34-HBS1 aberrant mRNA detection complex (3):
- Cfa006285
- Cfa013259
- Cfa023687

Protein biosynthesis > mRNA quality control > NGD No-Go Decay > Ribosome-associated Quality Control (RQC) complex (5):
Cfa003709 Cfa015689 Cfa022788 Cfa024964 Cfa025106

Protein biosynthesis > mRNA quality control > NGD No-Go Decay > peptidyl-tRNA hydrolase (VMS1) (2):
- Cfa001701
- Cfa022202
